Organism: Gloeomargarita lithophora Alchichica-D10. Proteins placed by automatic annotation (unreviewed entries).

Member: glucose-6-phosphate isomerase (EC 5.3.1.9). Genes: pgi (GlitD10_1535, A0A1J0AD48)
  alpha-D-glucose 6-phosphate = beta-D-fructose 6-phosphate [RHEA:11816]
Member: triose-phosphate isomerase (EC 5.3.1.1). Genes: tpiA (GlitD10_1958, A0A1J0AEC4)
  D-glyceraldehyde 3-phosphate = dihydroxyacetone phosphate [RHEA:18585]

Pathway: gluconeogenesis (carbohydrate biosynthesis) in Gloeomargarita lithophora Alchichica-D10.
